EMBL GEMs Bacillus horneckiae FJAT 2351: Amino acids and related molecules
Organism: Bacillus horneckiae FJAT 2351
15 reactions and 11 genes.
The model file names no subsystems; reactions are grouped by the subsystem or pathway that their identifiers have in BiGG, VMH, KEGG or MetaCyc, so a group may be only a fragment of its pathway.

1. Arginase (ARGN_1), EC 3.5.3.1
   L-Arginine + H2O -> Urea + L Ornithine  (cytosol)
   Genes: WP_066399852.1

2. Ornithine carbamoyltransferase (OCBT_1), EC 2.1.3.3
   Carbamoyl phosphate + L Ornithine <-> L-Citrulline + H+ + Phosphate  (cytosol)
   Genes: WP_066392789.1

3. Ornithine transaminase (ORNTA_1), EC 2.6.1.13
   2-Oxoglutarate + L Ornithine -> L-Glutamate + L-Glutamate 5-semialdehyde  (cytosol)
   Genes: WP_066397236.1

4. Ornithine transacetylase (ORNTAC_1), EC 2.3.1.35
   N2-Acetyl-L-ornithine + L-Glutamate <-> N-Acetyl-L-glutamate + L Ornithine  (cytosol)

5. D alanyl aminopeptidase (DAAOP), EC 3.4.13.22
   D-Alanyl-D-alanine + H2O -> 2 D-Alanine  (extracellular space)
   Genes: WP_066400281.1

6. Dihydroxy acid dehydratase  2 3 dihydroxy 3 methylpentanoate (DHAD3)
   (R)-2,3-Dihydroxy-3-methylpentanoate -> H2O + R 2 Oxo 3 methylpentanoate  (cytosol)
   Genes: WP_066398593.1

7. Isoleucine dehydrogenase (ILEDHr), EC 1.4.1.20, 1.4.1.9
   H2O + L-Isoleucine + Nicotinamide adenine dinucleotide <-> H+ + Nicotinamide adenine dinucleotide - reduced + Ammonium + R 2 Oxo 3 methylpentanoate  (cytosol)
   Genes: WP_066395783.1

8. 3 hydroxyisobutyrate dehydrogenase (HIBD)
   Nicotinamide adenine dinucleotide + 3-Hydroxy-2-methylpropanoate -> H+ + Nicotinamide adenine dinucleotide - reduced + 2R 2 Methyl 3 oxopropanoate  (cytosol)

9. Imidazolonepropionase (IZPN_1), EC 3.5.2, 3.5.2.7
   H2O + 4-Imidazolone-5-propanoate -> N-Formimidoyl-L-glutamate  (cytosol)
   Genes: WP_066400266.1

10. Formimidoylglutamase (FGLU_1), EC 3.5.3.8
   H2O + N-Formimidoyl-L-glutamate -> L-Glutamate + Formamide  (cytosol)
   Genes: WP_066400269.1

11. Methylmalonate semialdehyde dehydrogenase  acylating (MMSDHir)
   Coenzyme A + Nicotinamide adenine dinucleotide + S Methylmalonate semialdehyde -> CO2 + Nicotinamide adenine dinucleotide - reduced + Propanoyl-CoA  (cytosol)
   Genes: WP_066394221.1

12. O succinylhomoserine lyase  methanethiol (SHSL3), EC 4.2.99.9
   O-Succinyl-L-homoserine + Methanethiol -> H+ + L-Methionine + Succinate  (cytosol)

13. L methionine S oxide reductase  H2O2 (METSR_S2)
   Hydrogen peroxide + L-Methionine -> H2O + L Methionine S oxide  (cytosol)
   Genes: WP_066394646.1

14. L methionine S oxide reductase  trdrd (METSR_S1), EC 1.8.4.13, 1.8.4.14
   Reduced thioredoxin + L Methionine S oxide -> H2O + L-Methionine + Oxidized thioredoxin  (cytosol)
   Genes: WP_066394646.1

15. Tryptophanase  L cysteine (TRPAS1), EC 4.4.1.1, 4.4.1.28, 4.4.1.8
   L-Cysteine + H2O -> H+ + Hydrogen sulfide + Ammonium + Pyruvate  (cytosol)
   Genes: WP_066396191.1

Genes: WP_066399852.1, WP_066400281.1, WP_066398593.1, WP_066400269.1, WP_066395783.1, WP_066400266.1, WP_066394646.1, WP_066394221.1, WP_066392789.1, WP_066397236.1, WP_066396191.1